Organism: Malus domestica
Source: MapMan bin assignment (PLAZA 5.0)

Genes assigned to this bin (2):
- MD08G1182900
- MD15G1369300

MapMan bin: RNA processing > RNA modification > tRNA methylation > TRM9-TRM112 tRNA uridine-methyltransferase complex > component TRM112
Identifier: 16.5.7.4.2
Parent bin: RNA processing > RNA modification > tRNA methylation > TRM9-TRM112 tRNA uridine-methyltransferase complex
